Allantoin degradation

Organism: Capsella rubella
Source: Plant Reactome R-CRU-1119502; GO: allantoin catabolic process (GO:0000256)

Inferred computationally, by protein orthology, from the curated rice pathway; names of forms and residue numbers follow that pathway's proteins.

Parent pathway: Amine and polyamine biosynthesis

Steps in order:

Reaction 1: Conversion of allantoin to allantoate
H2O + allantoin [endoplasmic reticulum lumen] → allantoate [endoplasmic reticulum lumen]
Catalysed by: Carubv10003686m [endoplasmic reticulum lumen], allantoinase activity (EC 3.5.2.5)
Where:
  allantoate = allantoic acid
Followed by: step 2

Reaction 2: Conversion of allantoate to ureidoglycine
H2O + allantoate [endoplasmic reticulum lumen] → S-ureidoglycine [endoplasmic reticulum lumen] + CO2 [endoplasmic reticulum lumen] + NH4+ [endoplasmic reticulum lumen]
Catalysed by: Carubv10004553m [endoplasmic reticulum lumen], allantoate deiminase activity (EC 3.5.3.9)
Where:
  S-ureidoglycine = (S)-2-ureidoglycine zwitterion
Followed by: step 3

Reaction 3: Conversion of ureidoglycine to ureidoglycolate
S-ureidoglycine [endoplasmic reticulum lumen] + H2O → S-(-)-Ureidoglycolate [endoplasmic reticulum lumen] + NH4+ [endoplasmic reticulum lumen]
Catalysed by: Carubv10005361m [endoplasmic reticulum lumen], ureidoglycine aminohydrolase activity (EC 3.5.3.26)
Where:
  S-(-)-Ureidoglycolate = (-)-ureidoglycolic acid
Followed by: step 4

Reaction 4: Conversion of ureidoglycolate to glyoxylate
H2O + S-(-)-Ureidoglycolate [endoplasmic reticulum lumen] → glyoxylate [endoplasmic reticulum lumen] + CO2 [endoplasmic reticulum lumen] + NH4+ [endoplasmic reticulum lumen]
Catalysed by: Homologues of Ureidoglycolate hydrolase [endoplasmic reticulum lumen], ureidoglycolate hydrolase activity (EC 3.5.1.116)
Where:
  glyoxylate = glyoxylic acid
  Homologues of Ureidoglycolate hydrolase = any of Carubv10026325m, Carubv10026388m
Followed by: step 5

Reaction 5: Conversion of glyoxylate to 2-hydroxy-3-oxopropanoic acid
glyoxylate → 2-hydroxy-3-oxopropanoic acid + CO2
Compartment: plastid stroma
Catalysed by: Homologues of tartronate-semialdehyde synthase, tartronate-semialdehyde synthase activity (EC 4.1.1.47)
Where:
  Homologues of tartronate-semialdehyde synthase = any of Carubv10003893m, Carubv10027657m, Carubv10004406m

Genes (8): Carubv10003686m, Carubv10003893m, Carubv10004406m, Carubv10004553m, Carubv10005361m, Carubv10026325m, Carubv10026388m, Carubv10027657m